Lysine degradation - Synechococcus sp. CB0101
KEGG pathway sync00310
Organism: Synechococcus sp. CB0101 (Prokaryotes > Bacteria > Cyanobacteriota > Synechococcus)
Genes are placed on KEGG's reference pathway by orthology. The organism may not use every step.
Class: Metabolism > Amino acid metabolism

[Reactions]
Enzyme N6-(dihydrolipoyl)lysine => Enzyme N6-(lipoyl)lysine. Enzyme N6-(dihydrolipoyl)lysine + NAD+ <=> Enzyme N6-(lipoyl)lysine + NADH + H+ (R07618, EC 1.8.1.4). Catalysed by dihydrolipoyl dehydrogenase: lpdA (CB0101_13590).
4-Trimethylammoniobutanal => 4-Trimethylammoniobutanoate. 4-Trimethylammoniobutanal + NAD+ + H2O <=> 4-Trimethylammoniobutanoate + NADH + H+ (R03283, EC 1.2.1.3). Catalysed by aldehyde dehydrogenase (NAD+): CB0101_11195.

[Compounds on the reference map, across all species]
Acetyl-CoA; 2-Oxoglutarate; Glycine; Succinate; L-Lysine; Thiamin diphosphate; Butanoyl-CoA; Acetoacetate; 2-Oxoadipate; Acetoacetyl-CoA; L-Pipecolate; 5-Aminopentanoate; N6-(L-1,3-Dicarboxypropyl)-L-lysine; (S)-2,3,4,5-Tetrahydropyridine-2-carboxylate; Carnitine; Glutarate; Glutaryl-CoA; D-Lysine; Crotonoyl-CoA; L-2-Aminoadipate; 5-Aminopentanamide; (R)-2-Hydroxyglutarate; (3S)-3,6-Diaminohexanoate; (S)-3-Hydroxybutanoyl-CoA; 4-Trimethylammoniobutanal; 4-Trimethylammoniobutanoate; (3S,5S)-3,5-Diaminohexanoate; Procollagen 5-hydroxy-L-lysine; (3S)-3-Hydroxy-N6,N6,N6-trimethyl-L-lysine; Cadaverine; Protein lysine; N6-Acetyl-L-lysine; 5-Acetamidopentanoate; (S)-2-Hydroxyglutarate; 6-Amino-2-oxohexanoate; 5-Oxopentanoate; 5-Phosphooxy-L-lysine; (S)-5-Amino-3-oxohexanoic acid; N6,N6,N6-Trimethyl-L-lysine; D-Lysopine; L-2-Aminoadipate 6-semialdehyde; Delta1-Piperideine-2-carboxylate; 5-(D-Galactosyloxy)-L-lysine-procollagen; (2R,5S)-2,5-Diaminohexanoate; L-3-Aminobutyryl-CoA; Protein N6-methyl-L-lysine; Protein N6,N6-dimethyl-L-lysine; Protein N6,N6,N6-trimethyl-L-lysine; 6-Acetamido-2-oxohexanoate; 2-Amino-5-oxohexanoate; [Dihydrolipoyllysine-residue succinyltransferase] S-glutaryldihydrolipoyllysine; 5-Aminopentanal; Enzyme N6-(lipoyl)lysine; Enzyme N6-(dihydrolipoyl)lysine; L-Hydroxylysine; 4-Carboxy-1-hydroxybutyryl-ThPP

[Related pathways]
Citrate cycle (TCA cycle); Lysine biosynthesis; Biotin metabolism
